A KEGG organism pathway
Organism: Aliiroseovarius crassostreae (Prokaryotes > Bacteria > Alphaproteobacteria > Aliiroseovarius)
Genes are placed on KEGG's reference pathway by orthology. The organism may not use every step.

Reactions:
  1-Hydroxymethylnaphthalene => 1-Naphthaldehyde. 1-Hydroxymethylnaphthalene + NAD+ <=> 1-Naphthaldehyde + NADH + H+ (R06917, EC 1.1.1.1). Catalysed by S-(hydroxymethyl)glutathione dehydrogenase / alcohol dehydrogenase: K3J57_11045, K3J57_11745.
  (2-Naphthyl)methanol => 2-Naphthaldehyde. (2-Naphthyl)methanol + NAD+ <=> 2-Naphthaldehyde + NADH + H+ (R06927, EC 1.1.1.1). Catalysed by S-(hydroxymethyl)glutathione dehydrogenase / alcohol dehydrogenase: K3J57_11045, K3J57_11745.

This pathway is Naphthalene degradation - Aliiroseovarius crassostreae.
KEGG pathway acro00626
Class: Metabolism > Xenobiotics biodegradation and metabolism
